FAD biosynthesis in Pseudomonas helleri

Class: Cofactor biosynthesis. Proteins placed by automatic annotation (unreviewed entries).

Sub-pathway: FAD from FMN
Step 1 of 1: FAD synthase (EC 2.7.7.2); riboflavin kinase (EC 2.7.1.26). Genes: ribF (GHO30_19065, A0A6A7YBB3)
  FMN + ATP + H(+) = FAD + diphosphate [RHEA:17237]
  riboflavin + ATP = FMN + ADP + H(+) [RHEA:14357]
